Organism: Cenchrus purpureus
Source: MapMan bin assignment (PLAZA 5.0)

Genes assigned to this bin (2):
- GWHGAORA013698
- GWHGAORA035282

MapMan bin: Photosynthesis > photophosphorylation > chlororespiration > NADH dehydrogenase-like (NDH) complex > electron donor-binding subcomplex E > component NdhU
Identifier: 1.1.8.1.5.3
Parent bin: Photosynthesis > photophosphorylation > chlororespiration > NADH dehydrogenase-like (NDH) complex > electron donor-binding subcomplex E
